Cytoskeleton organisation > plastid movement > actin stability co-factor (PMIR)
Cucumis sativus, MapMan bin assignment (MapMan store resource 536)

Identifier: 20.5.5
Parent bin: Cytoskeleton organisation > plastid movement

Genes assigned to this bin (5):
- csav3_1g040110
- csav3_6g032110
- csav3_1g040090
- csav3_ung050360
- csav3_ung050380
